CTP biosynthesis via de novo pathway in Helicobacter ganmani

Class: Pyrimidine metabolism. Proteins placed by automatic annotation (unreviewed entries).

Sub-pathway: UDP from UMP (UMPK route)
Step 1 of 1: UMP kinase (EC 2.7.4.22). Genes: pyrH (CQA43_03325, A0A3D8IFG3)
  UMP + ATP = UDP + ADP [RHEA:24400]

Sub-pathway: CTP from UDP
Step 2 of 2: CTP synthase (glutamine hydrolyzing) (EC 6.3.4.2). Genes: pyrG (CQA43_01045, A0A3D8IIE2)
  UTP + L-glutamine + ATP + H2O = CTP + L-glutamate + ADP + phosphate + 2 H(+) [RHEA:26426]
  UTP + NH4(+) + ATP = CTP + ADP + phosphate + 2 H(+) [RHEA:16597]
  L-glutamine + H2O = L-glutamate + NH4(+) [RHEA:15889]
